EMBL GEMs Blastococcus saxobsidens DD2: Methylglyoxal Metabolism
Organism: Blastococcus saxobsidens DD2
5 reactions and 7 genes.
The model file names no subsystems; reactions are grouped by the subsystem or pathway that their identifiers have in BiGG, VMH, KEGG or MetaCyc, so a group may be only a fragment of its pathway.

1. Methylglyoxal synthase (MGSA), EC 4.2.3.3
   Dihydroxyacetone phosphate => Methylglyoxal + Phosphate  (cytosol)
   Genes: none (spontaneous)

2. Aldose reductase (methylglyoxal) (ALR2), EC 1.1.1.-
   H+ + Methylglyoxal + Nicotinamide adenine dinucleotide phosphate - reduced => Acetol + Nicotinamide adenine dinucleotide phosphate  (cytosol)
   Genes: WP_014374994.1 or WP_014375892.1 or WP_014377383.1 or WP_041775907.1

3. D-Lactaldehyde:NAD+ 1-oxidoreductase (LALDO2x), EC 1.1.1.79
   H+ + Methylglyoxal + Nicotinamide adenine dinucleotide - reduced => D-Lactaldehyde + Nicotinamide adenine dinucleotide  (cytosol)

4. Lactoylglutathione lyase (LGTHL), EC 4.4.1.5
   Reduced glutathione + Methylglyoxal => (R)-S-Lactoylglutathione  (cytosol)
   Genes: WP_085972549.1

5. Hydroxyacylglutathione hydrolase (GLYOX), EC 3.1.2.6
   H2O + (R)-S-Lactoylglutathione => Reduced glutathione + H+ + D-Lactate  (cytosol)
   Genes: WP_014375717.1 or WP_014376119.1

Genes: WP_014374994.1, WP_014375892.1, WP_014377383.1, WP_041775907.1, WP_014375717.1, WP_014376119.1, WP_085972549.1